N(7)-methylguanine-tRNA biosynthesis in Prevotella heparinolytica

Class: tRNA modification. Proteins placed by automatic annotation (unreviewed entries).

Member: tRNA (guanine(46)-N(7))-methyltransferase (EC 2.1.1.33). Genes: trmB (EII33_04320, A0A3P2AA50)
  guanosine(46) in tRNA + S-adenosyl-L-methionine = N(7)-methylguanosine(46) in tRNA + S-adenosyl-L-homocysteine [RHEA:42708]
